Type V secretion system in Denitrificimonas caeni CE14

Genome GCF_027498055.1 (Gammaproteobacteria); 2 of 4 orthologous groups present.

- TamB, Autotransporter translocation and assembly protein TamB (COG2911): O6P33_RS10950 (WP_269817812.1, 1226 aa)
- EstA, Secreted esterase EstA, contains T5SS autotransporter beta-barrel domain (COG5571): O6P33_RS00260 (WP_269818264.1, 638 aa)
Not found in this genome: FhaC (COG2831), Hia (COG5295)
